One subsystem of Path2Models BMID000000141359, a genome-scale metabolic model of Drosophila persimilis: 5 reactions and 11 genes.
The model assigns no subsystems; reactions are grouped by the KEGG pathway of their KEGG reaction, so a group may be only a fragment of its pathway. Arrows are two-way because the pipeline did not curate directions.

1. R07896, EC 1.3.3.6
   FADH2 + OPC4-trans-2-enoyl-CoA ⇌ OPC4-CoA + FAD  (intracellular)
   Genes: Acox57D-p or Acox57D-d or ACOX1 or LOC6597954 or Acox3

2. R07892, EC 1.3.3.6
   FADH2 + OPC6-trans-2-enoyl-CoA ⇌ OPC6-CoA + FAD  (intracellular)
   Genes: Acox57D-p or Acox57D-d or ACOX1 or LOC6597954 or Acox3

3. R07888, EC 1.3.3.6
   FADH2 + OPC8-trans-2-enoyl-CoA ⇌ OPC8-CoA + FAD  (intracellular)
   Genes: Acox57D-p or Acox57D-d or ACOX1 or LOC6597954 or Acox3

4. R07859, EC 3.1.1.4
   alpha-linolenate + 1-acylglycerophosphocholine ⇌ a 1,2-diacyl-sn-glycero-3-phosphocholine + H2O  (intracellular)
   Genes: sPLA2 or LOC6594846 or LOC6597554 or iPLA2-VIA or GIIIspla2 or GXIVsPLA2

5. R07860, EC 3.1.1.32
   2-acylglycerophosphocholine + alpha-linolenate ⇌ a 1,2-diacyl-sn-glycero-3-phosphocholine + H2O  (intracellular)
   Genes: sPLA2 or LOC6594846 or LOC6597554 or iPLA2-VIA or GIIIspla2 or GXIVsPLA2

Genes: Acox57D-p, Acox57D-d, ACOX1, LOC6597954, Acox3, sPLA2, LOC6594846, LOC6597554, iPLA2-VIA, GIIIspla2, GXIVsPLA2

Subsystem: alpha-Linolenic acid metabolism